Lysine biosynthesis - Desulfolithobacter dissulfuricans
KEGG pathway ddu00300
Organism: Desulfolithobacter dissulfuricans (Prokaryotes > Bacteria > Thermodesulfobacteriota > Desulfolithobacter)
Derived from the reference map by orthology, which does not show that the pathway is active here.
Class: Metabolism > Amino acid metabolism

[Lysine biosynthesis, DAP aminotransferase pathway, aspartate => lysine (module M00527, complete in this genome)]
1) L-Aspartate => 4-Phospho-L-aspartate. ATP + L-Aspartate <=> ADP + 4-Phospho-L-aspartate (R00480, EC 2.7.2.4). Catalysed by aspartate kinase: GF1_14520.
2) 4-Phospho-L-aspartate => L-Aspartate 4-semialdehyde. L-Aspartate 4-semialdehyde + Orthophosphate + NADP+ <=> 4-Phospho-L-aspartate + NADPH + H+ (R02291, EC 1.2.1.11). Catalysed by aspartate-semialdehyde dehydrogenase: asd (GF1_05050).
3) L-Aspartate 4-semialdehyde => (2S,4S)-4-Hydroxy-2,3,4,5-tetrahydrodipicolinate. L-Aspartate 4-semialdehyde + Pyruvate <=> (2S,4S)-4-Hydroxy-2,3,4,5-tetrahydrodipicolinate + H2O (R10147, EC 4.3.3.7). Catalysed by 4-hydroxy-tetrahydrodipicolinate synthase: dapA (GF1_31860).
4) (2S,4S)-4-Hydroxy-2,3,4,5-tetrahydrodipicolinate => 2,3,4,5-Tetrahydrodipicolinate. 2,3,4,5-Tetrahydrodipicolinate + NAD+ + H2O <=> (2S,4S)-4-Hydroxy-2,3,4,5-tetrahydrodipicolinate + NADH + H+ (R04198, EC 1.17.1.8). Catalysed by 4-hydroxy-tetrahydrodipicolinate reductase: dapB1 (GF1_31870). Alternatively: 2,3,4,5-Tetrahydrodipicolinate + NADP+ + H2O <=> (2S,4S)-4-Hydroxy-2,3,4,5-tetrahydrodipicolinate + NADPH + H+ (R04199, EC 1.17.1.8). Catalysed by 4-hydroxy-tetrahydrodipicolinate reductase: dapB1.
5) 2,3,4,5-Tetrahydrodipicolinate <=> LL-2,6-Diaminoheptanedioate. LL-2,6-Diaminoheptanedioate + 2-Oxoglutarate <=> 2,3,4,5-Tetrahydrodipicolinate + L-Glutamate + H2O (R07613, EC 2.6.1.83). Catalysed by LL-diaminopimelate aminotransferase: GF1_28340.
6) LL-2,6-Diaminoheptanedioate <=> meso-2,6-Diaminoheptanedioate (R02735, EC 5.1.1.7). Catalysed by diaminopimelate epimerase: dapF (GF1_31850).
7) meso-2,6-Diaminoheptanedioate => L-Lysine. meso-2,6-Diaminoheptanedioate <=> L-Lysine + CO2 (R00451, EC 4.1.1.20). Catalysed by diaminopimelate decarboxylase: lysA-1 (GF1_31840).

[Further reactions]
  N-Succinyl-2-L-amino-6-oxoheptanedioate <=> N-Succinyl-LL-2,6-diaminoheptanedioate. N-Succinyl-LL-2,6-diaminoheptanedioate + 2-Oxoglutarate <=> N-Succinyl-2-L-amino-6-oxoheptanedioate + L-Glutamate (R04475, EC 2.6.1.17). Catalysed by acetylornithine/N-succinyldiaminopimelate aminotransferase: argD (GF1_31780).
  L-Homoserine <=> L-Aspartate 4-semialdehyde. L-Homoserine + NAD+ <=> L-Aspartate 4-semialdehyde + NADH + H+ (R01773, EC 1.1.1.3). Catalysed by homoserine dehydrogenase: GF1_02100.
  L-Homoserine <=> L-Aspartate 4-semialdehyde. L-Homoserine + NADP+ <=> L-Aspartate 4-semialdehyde + NADPH + H+ (R01775, EC 1.1.1.3). Catalysed by homoserine dehydrogenase: GF1_02100.

[Modules complete in this genome]
  Lysine biosynthesis, DAP aminotransferase pathway, aspartate => lysine (M00527)
